One subsystem of Haecon_GEMv03 (haecon-GEM), a genome-scale metabolic model of Haemonchus contortus: 19 reactions and 13 genes.

1. ATP:selenate adenylyltransferase, EC 2.7.7.4
   ATP + H+ + selenate => adenylylselenate + PPi  (cytosol)
   Genes: V3C99_009343

2. ATP:adenylylsulfate 3'-phosphotransferase, EC 2.7.1.25
   adenylylselenate + ATP => 3-phosphoadenylylselenate + ADP + H+  (cytosol)
   Genes: V3C99_009343

3. MAR07130
   3-phosphoadenylylselenate + NADPH => H+ + NADP+ + PAP + selenite  (cytosol)

4. hydrogen selenide:NADP+ oxidoreductase, EC 1.8.1.9
   4 H+ + 3 NADPH + selenite <=> 3 H2O + 3 NADP+ + selenide  (cytosol)
   Genes: V3C99_009732

5. ATP:selenide, water phosphotransferase, EC 2.7.9.3
   ATP + H2O + selenide => AMP + Pi + selenophosphate  (cytosol)
   Genes: V3C99_009248

6. L-selenocysteine selenide-lyase (L-alanine-forming), EC 4.4.1.16
   alanine + H+ + pyridoxal-phosphate + selenide <=> pyridoxine-phosphate + selenocysteine  (cytosol)
   Genes: V3C99_011220

7. S-Adenosyl-L-methionine:thiol S-methyltransferase, EC 2.1.1.9
   H+ + SAH + se-methyl-L-selenocysteine <=> SAM + selenocysteine  (cytosol)

8. Se-Adenosylselenohomocysteine hydrolase, EC 3.3.1.1
   H2O + se-adenosyl-L-selenohomocysteine <=> adenosine + selenohomocysteine  (cytosol)
   Genes: V3C99_003883

9. MAR07138, EC 1.14.13.8
   H+ + NADPH + O2 + selenomethionine => H2O + NADP+ + selenomethionine-se-oxide  (cytosol)
   Genes: V3C99_005731 or V3C99_008333
   Evidence: PMID 17173378, 15037206

10. ATP:L-selenomethione S-adenosyltransferase, EC 2.5.1.6
   ATP + H2O + selenomethionine <=> Pi + PPi + se-adenosylselenomethionine  (cytosol)
   Genes: V3C99_009119

11. Se-methyl-L-selenocysteine methaneselenol-lyase (deaminating, EC 4.4.1.16
   H2O + se-methyl-L-selenocysteine => H+ + methaneselenol + NH3 + pyruvate  (cytosol)
   Genes: V3C99_011220

12. Selenomethionine:tRNAMet ligase (AMP-forming), EC 6.1.1.10
   ATP + selenomethionine + tRNA(met) => AMP + PPi + selenomethionyl-tRNA(met)  (cytosol)
   Genes: V3C99_001182 or V3C99_007422

13. D-alanine:oxygen oxidoreductase (deaminating), EC 1.4.3.3
   D-alanine + FAD + H2O => FADH2 + H+ + NH3 + pyruvate  (peroxisome)
   Genes: V3C99_006169 or V3C99_015739

14. MAR08640, EC 2.1.1.37
   DNA + se-adenosylselenomethionine => DNA-5-methylcytosine + H+ + se-adenosyl-L-selenohomocysteine  (nucleus)
   Genes: V3C99_008027

15. D-Arginine:oxygen oxidoreductase (deaminating), EC 1.4.3.3
   D-arginine + FAD + H2O => 5-guanidino-2-oxopentanoate + FADH2 + H+ + NH3  (peroxisome)
   Genes: V3C99_006169 or V3C99_015739

16. D-Ornithine:oxygen oxidoreductase (deaminating), EC 1.4.3.3
   D-ornithine + FAD + H2O => 5-amino-2-oxopentanoic acid + FADH2 + H+ + NH3  (peroxisome)
   Genes: V3C99_006169 or V3C99_015739

17. Methionine Synthase, EC 2.1.1.13
   5-methyl-THF + selenohomocysteine => H+ + THF + selenomethionine  (nucleus)

18. Methionine Synthase, EC 2.1.1.13
   5-methyl-THF + selenohomocysteine => H+ + selenomethionine + THF  (endoplasmic reticulum)

19. Flavin-Containing Monooxygenase, EC 1.14.13.8
   H+ + NADPH + O2 + selenomethionine => H2O + NADP+ + selenomethionine-se-oxide  (endoplasmic reticulum)
   Genes: V3C99_005731 or V3C99_008333

Genes: V3C99_009343, V3C99_009732, V3C99_009248, V3C99_011220, V3C99_003883, V3C99_005731, V3C99_008333, V3C99_009119, V3C99_001182, V3C99_007422, V3C99_006169, V3C99_015739, V3C99_008027

Subsystem: Metabolism of other amino acids